MapMan bin: cell > cycle;cell > division;RNA > regulation of transcription > unclassified
Species: Chlamydomonas reinhardtii
Database: MapMan bin assignment (MapMan 3, JGI v5.5)
Parent bin: cell > cycle;cell > division;RNA > regulation of transcription

Genes assigned to this bin (1):
- CHLRE_09g406851v5 (uncharacterized protein)
